Clusters of the STRING functional association network
Organism: Clostridium baratii

Mixed, incl. Sodium, and Voltage-dependent anion channel: AQM59636.1, gltS, NPD11_RS09805, NPD11_RS09800, NPD11_RS09795, ccmA-2
Mixed, incl. Sulfite exporter TauE/SafE, and tRNA-dihydrouridine synthase: AQM60873.1, AQM61331.1, NPD11_RS07075, NPD11_RS07070, NPD11_RS05690, NPD11_RS05685, brnQ-3
Mostly uncharacterized, incl. Porin activity, and Cold shock, CspA: AQM58783.1, AQM59567.1, azoR, AQM58822.1, AQM60882.1, AQM59828.1, AQM60892.1, AQM61323.1, AQM58897.1, AQM59150.1, AQM61520.1, AQM59419.1
Mixed, incl. Porin activity, and Peptidase M60-like family: AQM60892.1, AQM61323.1, AQM58897.1, AQM59150.1, AQM61520.1, AQM59419.1
Mixed, incl. Prosthetic group metabolic process, and Nitrogen metabolism: fprA2, AQM59747.1, AQM58928.1, AQM60559.1, moaA, moaC, AQM59782.1, modB, modA, AQM60103.1, mobB, mobA, AQM61173.1, AQM59356.1, rd, AQM59031.1, ric, AQM61479.1, AQM58865.1, AQM59408.1, AQM60292.1, AQM59290.1, AQM58994.1, AQM61408.1, AQM61112.1, AQM60994.1, AQM59950.1, AQM61193.1, AQM59784.1, rbr1-2, AQM61277.1, AQM60203.1, AQM59972.1, AQM59471.1, AQM59392.1, AQM60938.1, AQM59287.1, AQM60661.1, hcp, AQM58706.1, hcp-2, nox, hcp-3, NPD11_RS06045
Mixed, incl. Prosthetic group metabolic process, and Nitrogen metabolism: fprA2, AQM59747.1, AQM58928.1, AQM60559.1, moaA, moaC, AQM59782.1, modB, modA, AQM60103.1, mobB, mobA, AQM61173.1, AQM59356.1, rd, AQM59031.1, ric, AQM61479.1, AQM58865.1, AQM59408.1, AQM60292.1, AQM59290.1, AQM58994.1, AQM61408.1, AQM61112.1, AQM60994.1, AQM59950.1, AQM61193.1, AQM59784.1, rbr1-2, AQM61277.1, hcp, hcp-2, nox, hcp-3, NPD11_RS06045
Mixed, incl. Nitrogen metabolism, and Response to nitrosative stress: fprA2, AQM59747.1, AQM58928.1, AQM59356.1, rd, AQM59031.1, ric, AQM61479.1, AQM58865.1, AQM59408.1, AQM60292.1, rbr1-2, AQM61277.1, hcp, hcp-2, nox, hcp-3, NPD11_RS06045
Mixed, incl. Response to nitrosative stress, and Prismane, alpha-bundle: fprA2, AQM59747.1, AQM58928.1, rd, AQM59031.1, ric, AQM61479.1, rbr1-2, AQM61277.1, hcp, hcp-2, hcp-3
Response to nitrosative stress, and Prismane, alpha-bundle: AQM58928.1, ric, AQM61479.1, AQM61277.1, hcp, hcp-2, hcp-3
Mixed, incl. K homology domain-like, alpha/beta, and Metalloendopeptidase activity: NPD11_RS08855, rseP, nusA, rnpM, infB, rbfA, NPD11_RS08800, truB, NPD11_RS08775, NPD11_RS08770, rimO
Rubredoxin-oxygen oxidoreductase, and Rubredoxin-like domain: fprA2, AQM59747.1, rd, AQM59031.1, rbr1-2
Nitrite and sulphite reductase 4Fe-4S domain, and Nitronate monooxygenase: AQM59356.1, AQM58865.1, AQM59408.1, AQM60292.1, nox, NPD11_RS06045
Prosthetic group metabolic process, and Molybdate ion transport: AQM60559.1, moaA, moaC, AQM59782.1, modB, modA, AQM60103.1, mobB, mobA, AQM61173.1, AQM61112.1, AQM60994.1, AQM59950.1, AQM61193.1, AQM59784.1
K homology domain-like, alpha/beta, and Initiation factor: nusA, rnpM, infB, rbfA, truB
Prosthetic group metabolic process, and Molybdate ion transport: AQM60559.1, moaA, moaC, AQM59782.1, modB, modA, AQM60103.1, mobB, mobA, AQM61173.1
Prosthetic group metabolic process: AQM60559.1, moaA, moaC, AQM60103.1, AQM61173.1
Mixed, incl. Serine aminopeptidase, S33, and Molybdopterin oxidoreductase: AQM61112.1, AQM60994.1, AQM59950.1, AQM61193.1, AQM59784.1
Mixed, incl. Choice-of-anchor A domain, and Domain of unknown function (DUF4179): AQM59471.1, AQM59392.1, AQM60938.1, AQM59287.1, AQM60661.1
Mixed, incl. Nickel cation binding, and Pyridoxine kinase: AQM59472.1, selO, AQM59916.1, AQM60112.1, AQM59071.1, AQM59306.1, AQM60586.1, ureA, ureB, ureC, AQM59627.1, AQM60917.1, ureG, AQM59089.1, amt, AQM60694.1, NPD11_RS08385, NPD11_RS08380, NPD11_330, NPD11_RS08370, NPD11_RS08365, NPD11_RS08360, NPD11_RS08355, NPD11_RS08350
Mixed, incl. Nickel cation binding, and Urease activity: AQM59472.1, selO, AQM59916.1, AQM60112.1, AQM59071.1, AQM59306.1, AQM60586.1, ureA, ureB, ureC, AQM59627.1, AQM60917.1, ureG, AQM59089.1, amt, AQM60694.1
Nickel cation binding: ureA, ureB, ureC, AQM59627.1, AQM60917.1, ureG, AQM59089.1
Mixed, incl. B12 binding domain, and Membrane-bounded organelle: AQM59472.1, selO, AQM59916.1, AQM60112.1, AQM59071.1
Mixed, incl. Pyridoxine kinase, and Extrinsic component of membrane: NPD11_RS08370, NPD11_RS08365, NPD11_RS08360, NPD11_RS08355, NPD11_RS08350
Mixed, incl. Phosphotransferase system, and DeoR C terminal sensor domain: ptsG, AQM60896.1, AQM59204.1, fruA, pfkB, AQM60942.1, ptsI, ptbA, nagE, AQM59380.1, malH, AQM59718.1, AQM60214.1, AQM59541.1, AQM61290.1, AQM59486.1, ptsH, fruA-2, AQM59907.1, fba, AQM60447.1, AQM60006.1, AQM61444.1, AQM59455.1, AQM60516.1, NPD11_RS06950, licT, NPD11_RS06670, NPD11_RS06665, NPD11_RS06660, NPD11_RS06655, lacG, lacE, lacF, NPD11_RS05945, lacA-2, lacB-2, pfkB-2
Mixed, incl. Phosphotransferase system, EIIB, and Periplasmic binding protein-like domain: ptsG, AQM59204.1, ptsI, ptbA, nagE, AQM59380.1, malH, AQM60214.1, AQM59541.1, AQM61290.1, AQM59486.1, ptsH, AQM60447.1, AQM60006.1, AQM61444.1, AQM59455.1, AQM60516.1, NPD11_RS06950, licT, NPD11_RS06670, NPD11_RS06665, NPD11_RS06660, NPD11_RS06655
Phosphotransferase system, and PRD domain: ptsG, AQM59204.1, ptsI, ptbA, nagE, AQM59380.1, malH, AQM60214.1, AQM59541.1, AQM61290.1, AQM59486.1, ptsH, NPD11_RS06950, licT, NPD11_RS06670, NPD11_RS06665, NPD11_RS06660, NPD11_RS06655
Glucose permease domain IIB, and Phosphotransferase system: ptsG, ptsI, ptbA, nagE, AQM59380.1, malH, AQM60214.1, AQM59541.1, AQM59486.1, ptsH, NPD11_RS06950, NPD11_RS06655
Glucose permease domain IIB: ptsG, AQM60214.1, AQM59541.1, NPD11_RS06950, NPD11_RS06655
Mixed, incl. Endonuclease/Exonuclease/phosphatase family, and Periplasmic binding protein-like domain: AQM60447.1, AQM60006.1, AQM61444.1, AQM59455.1, AQM60516.1
DeoR C terminal sensor domain, and Lactose metabolic process: AQM60896.1, fruA, pfkB, AQM60942.1, AQM59718.1, fruA-2, AQM59907.1, fba, lacG, lacE, lacF, NPD11_RS05945, lacA-2, lacB-2, pfkB-2
Lactose metabolism, and Hexose transmembrane transport: fruA, pfkB, AQM60942.1, fruA-2, fba, pfkB-2
Mixed, incl. Sugar-phosphate isomerase, RpiB/LacA/LacB family, and Disaccharide transmembrane transporter activity: lacG, lacE, lacF, NPD11_RS05945, lacA-2, lacB-2
Starch and sucrose metabolism, and Peptidase M42, domain 2: AQM60744.1, AQM61347.1, AQM60029.1, AQM59666.1, AQM60147.1, licB, AQM60108.1, ypdE, AQM60482.1, AQM58670.1, AQM59044.1, AQM61485.1, AQM60579.1, AQM59526.1, AQM59918.1, AQM59256.1, AQM59559.1, AQM59845.1, AQM58957.1, AQM58790.1, AQM61296.1, AQM59977.1, AQM59720.1, NPD11_RS08590, NPD11_RS06955, NPD11_RS06355, NPD11_RS06350, NPD11_RS05640
Starch and sucrose metabolism: AQM60744.1, AQM61347.1, AQM60029.1, AQM59666.1, AQM60147.1, licB, AQM60108.1, ypdE, AQM60482.1, AQM58670.1, AQM59044.1, AQM61485.1, AQM60579.1, AQM59526.1, AQM59977.1, AQM59720.1, NPD11_RS08590, NPD11_RS06955, NPD11_RS06355, NPD11_RS06350, NPD11_RS05640
Mixed, incl. Phosphotransferase system, cellobiose-type IIC component, and PTS system, Lactose/Cellobiose specific IIA subunit: AQM60744.1, AQM59666.1, AQM60147.1, licB, AQM60108.1, ypdE, AQM60482.1, AQM58670.1, AQM59044.1, AQM59720.1, NPD11_RS08590, NPD11_RS06355
Phosphotransferase system, cellobiose-type IIC component, and 6-phospho-N-acetylmuramidase: AQM60744.1, AQM59666.1, AQM60147.1, licB, NPD11_RS06355
Phosphotransferase system, EIIB component, type 2/3, and PTS system, Lactose/Cellobiose specific IIA subunit: AQM60108.1, ypdE, AQM60482.1, AQM58670.1, AQM59044.1
Streptomycin biosynthesis, and Glycoside hydrolase family 1, active site: AQM60029.1, AQM61485.1, AQM60579.1, AQM59526.1, AQM59977.1, NPD11_RS06350
Mixed, incl. Peptidase M42, domain 2, and Biological process involved in symbiotic interaction: AQM59918.1, AQM59256.1, AQM59559.1, AQM59845.1, AQM58957.1, AQM58790.1
Mixed, incl. Mannosidase activity, and Cellulase (glycosyl hydrolase family 5): AQM59021.1, AQM59449.1, gmuD, AQM58941.1, AQM60207.1
